MapMan bin: Cell division > DNA replication > initiation > CDC45-recruitment factor (MCM10)
Species: Marchantia polymorpha
Database: MapMan bin assignment (MapMan store resource 538)
Identifier: 13.1.2.3
Parent bin: Cell division > DNA replication > initiation

Genes assigned to this bin (1):
- mapoly0068s0001
